L-phenylalanine biosynthesis in Marinomonas profundi

Class: Amino-acid biosynthesis. Proteins placed by automatic annotation (unreviewed entries).

Sub-pathway: phenylpyruvate from prephenate
Step 1 of 1: prephenate dehydratase (EC 4.2.1.51). Genes: HGG82_12145 (A0A847R379)
  prephenate + H(+) = 3-phenylpyruvate + CO2 + H2O [RHEA:21648]
Step 1 of 1: prephenate dehydratase (EC 4.2.1.51); chorismate mutase (EC 5.4.99.5). Genes: pheA (HGG82_00420, A0A847R5H0)
  prephenate + H(+) = 3-phenylpyruvate + CO2 + H2O [RHEA:21648]
  chorismate = prephenate [RHEA:13897]
